5-phospho-alpha-D-ribose 1-diphosphate biosynthesis in Polynucleobacter duraquae

Class: Metabolic intermediate biosynthesis. Proteins placed by automatic annotation (unreviewed entries).

Sub-pathway: 5-phospho-alpha-D-ribose 1-diphosphate from D-ribose 5-phosphate (route I)
Step 1 of 1: ribose-phosphate diphosphokinase (EC 2.7.6.1). Genes: prs (CL55_00019050, A0A0E3V2C4)
  D-ribose 5-phosphate + ATP = 5-phospho-alpha-D-ribose 1-diphosphate + AMP + H(+) [RHEA:15609]
